2-deoxy-D-ribose 1-phosphate degradation in Clostridium senegalense

Class: Carbohydrate degradation. Proteins placed by automatic annotation (unreviewed entries).

Sub-pathway: D-glyceraldehyde 3-phosphate and acetaldehyde from 2-deoxy-alpha-D-ribose 1-phosphate
Step 2 of 2: deoxyribose-phosphate aldolase (EC 4.1.2.4). Genes: deoC (G3M99_15200, A0A6M0H970)
  2-deoxy-D-ribose 5-phosphate = D-glyceraldehyde 3-phosphate + acetaldehyde [RHEA:12821]
